Organism: Amnibacterium flavum. Proteins placed by automatic annotation (unreviewed entries).

Other members. Genes: pgsA (DDQ50_14475, A0A2V1HLM7), DDQ50_13555 (A0A2V1HQ22)

Pathway: phospholipid metabolism (lipid metabolism) in Amnibacterium flavum.
